thioredoxin pathway

Organism: Escherichia coli Nissle 1917
Source: ECOL316435-WGSCyc 22.0 (computationally predicted pathway/genome database)

Reaction steps:
1. an oxidized thioredoxin + NADPH + H+ => a reduced thioredoxin + NADP+ (EC 1.8.1.9; THIOREDOXIN-REDUCT-NADPH-RXN)
   enzyme: Thioredoxin reductase, encoded by GNBM-1970
   follows step 2
2. a reduced thioredoxin => an oxidized thioredoxin + 2 e- (THIOREDOXIN-RXN)
   no enzyme is linked to this step in the database

Genes (1): GNBM-1970

Identifier: THIOREDOX-PWY
Pathway class: Reductants Biosynthesis
Evidence: computational
